A KEGG organism pathway
Organism: Clostridium intestinale (Prokaryotes > Bacteria > Clostridia > Clostridium)
Derived from the reference map by orthology, which does not show that the pathway is active here.
Only part of this genome's gene assignments is listed here.

Reactions
- (S)-2-Methylbutanoyl-CoA => 2-Methylbut-2-enoyl-CoA. (S)-2-Methylbutanoyl-CoA + Acceptor <=> 2-Methylbut-2-enoyl-CoA + Reduced acceptor (R03172, EC 1.3.8.1). Catalysed by butyryl-CoA dehydrogenase: HZF06_09780, HZF06_20390.
- Acetyl-CoA <=> Acetoacetyl-CoA. 2 Acetyl-CoA <=> CoA + Acetoacetyl-CoA (R00238, EC 2.3.1.9). Catalysed by acetyl-CoA C-acetyltransferase: HZF06_18295, HZF06_19525.
- 2-Methylpropanoyl-CoA => 2-Methylprop-2-enoyl-CoA. 2-Methylpropanoyl-CoA + Acceptor <=> 2-Methylprop-2-enoyl-CoA + Reduced acceptor (R02661, EC 1.3.8.1). Catalysed by butyryl-CoA dehydrogenase: HZF06_09780, HZF06_20390.
- L-3-Aminoisobutanoate <=> (S)-Methylmalonate semialdehyde. L-3-Aminoisobutanoate + 2-Oxoglutarate <=> (S)-Methylmalonate semialdehyde + L-Glutamate (R04188, EC 2.6.1.22). Catalysed by 4-aminobutyrate aminotransferase / (S)-3-amino-2-methylpropionate transaminase / 5-aminovalerate transaminase: gabT (HZF06_07165).

This pathway is Valine, leucine and isoleucine degradation - Clostridium intestinale.
KEGG pathway cint00280
Class: Metabolism > Amino acid metabolism
